Organism: Bifidobacterium jacchi. Proteins placed by automatic annotation (unreviewed entries).

Sub-pathway: L-glutamate 5-semialdehyde from L-glutamate
Step 1 of 2: glutamate 5-kinase (EC 2.7.2.11). Genes: proB (EHS19_05670, A0A5N5RIF7)
  L-glutamate + ATP = L-glutamyl 5-phosphate + ADP [RHEA:14877]
Step 2 of 2: glutamate-5-semialdehyde dehydrogenase (EC 1.2.1.41). Genes: proA (EHS19_00510, A0A5N5RP81)
  L-glutamate 5-semialdehyde + phosphate + NADP(+) = L-glutamyl 5-phosphate + NADPH + H(+) [RHEA:19541]

Sub-pathway: L-proline from L-glutamate 5-semialdehyde
Step 1 of 1: pyrroline-5-carboxylate reductase (EC 1.5.1.2). Genes: proC (EHS19_08805, A0A5N5REP6)
  L-proline + NADP(+) = (S)-1-pyrroline-5-carboxylate + NADPH + 2 H(+) [RHEA:14109]
  L-proline + NAD(+) = (S)-1-pyrroline-5-carboxylate + NADH + 2 H(+) [RHEA:14105]

Pathway: L-proline biosynthesis (amino-acid biosynthesis) in Bifidobacterium jacchi.
